A KEGG organism pathway
Organism: Deinococcus sp. AJ005 (Prokaryotes > Bacteria > Deinococcota > Deinococcus)
Genes are placed on KEGG's reference pathway by orthology. The organism may not use every step.

Reactions:
- 4-Methylcatechol => 2-Hydroxy-5-methyl-cis,cis-muconic semialdehyde. 4-Methylcatechol + Oxygen <=> 2-Hydroxy-5-methyl-cis,cis-muconic semialdehyde (R05295, EC 1.13.11.2). Catalysed by catechol 2,3-dioxygenase: DAAJ005_06505.
- 2-Hydroxy-5-methyl-cis,cis-muconate <=> 2-Oxo-5-methyl-cis-muconate (R05389, EC 5.3.2.6). Catalysed by 4-oxalocrotonate tautomerase: DAAJ005_04575.
- 2,3-Dihydroxytoluene => 2-Hydroxy-6-keto-2,4-heptadienoate. 2,3-Dihydroxytoluene + Oxygen <=> 2-Hydroxy-6-keto-2,4-heptadienoate (R04089, EC 1.13.11.2). Catalysed by catechol 2,3-dioxygenase: DAAJ005_06505.

The pathway described above: Xylene degradation - Deinococcus sp. AJ005
KEGG pathway dein00622
Class: Metabolism > Xenobiotics biodegradation and metabolism
